Pvulpinum (Penicillium-GEMs): calonectrin biosynthesis
Organism: Penicillium vulpinum
4 reactions and 6 genes.
The model file names no subsystems; reactions are grouped by the subsystem or pathway that their identifiers have in BiGG, VMH, KEGG or MetaCyc, so a group may be only a fragment of its pathway.

1. no name ENZRXN-24283 (RXN-17029)
   oxygen + trichodiene + NADPH + H+ => 2-hydroxytrichodiene + NADP+ + H2O  (CCO-CYTOSOL)
   Genes: PENSP8T00000003806 or PENSP8T00000007724

2. no name ENZRXN-24284 (RXN-17030)
   NADPH + H+ + 2-hydroxytrichodiene + oxygen => H2O + 12,13-epoxy-9,10-trichoene-2-ol + NADP+  (CCO-CYTOSOL)
   Genes: PENSP8T00000003806 or PENSP8T00000007724

3. 12,13-epoxi-9,10-trichoene-2-ol 11-hydroxylase (RXN-17031)
   12,13-epoxy-9,10-trichoene-2-ol + oxygen + NADPH + H+ => isotrichodiol + NADP+ + H2O  (CCO-CYTOSOL)
   Genes: PENSP8T00000003806 or PENSP8T00000007724

4. no name ENZRXN-24288 (RXN-17036)
   NADPH + H+ + isotrichodermin + oxygen => 15-decalonectrin + NADP+ + H2O  (CCO-CYTOSOL)
   Genes: PENSP8T00000000881 or PENSP8T00000002790 or PENSP8T00000005855 or PENSP8T00000008778

Genes: PENSP8T00000003806, PENSP8T00000007724, PENSP8T00000000881, PENSP8T00000002790, PENSP8T00000005855, PENSP8T00000008778